Glutathione metabolism in Lactobacillus vaginalis ERR2221166
Subsystem of AGORA2 Lactobacillus vaginalis ERR2221166, a genome-scale metabolic model of Lactobacillus vaginalis ERR2221166, version 2.01. It holds 4 reactions and 4 genes.
Reactions are grouped by the subsystem they have in other AGORA2 strains.

1. Alanyl Aminopeptidase (Cys-Gly), EC 3.4.11.1, 3.4.11.2, 3.4.11.23, 3.4.13.-, 3.4.13.18
   L-cysteinylglycine + H2O -> L-cysteine + Glycine  (cytoplasm)
   Genes: ERR2221166.contigs.RAST.CDS.1904 or ERR2221166.contigs.RAST.CDS.57

2. Gamma-Glutamylcysteine Synthetase, EC 6.3.2.2
   ATP + L-cysteine + L-glutamate -> ADP + gamma-L-Glutamyl-L-cysteine + H+ + phosphate  (cytoplasm)
   Genes: ERR2221166.contigs.RAST.CDS.465 or ERR2221166.contigs.RAST.CDS.1915

3. Glutathione Synthetase, EC 6.3.2.3
   ATP + gamma-L-Glutamyl-L-cysteine + Glycine -> ADP + Reduced glutathione + H+ + phosphate  (cytoplasm)

4. Gamma-glutamyltransferase, EC 2.3.2.2
   L-cysteinylglycine + L-glutamate -> Reduced glutathione + H2O  (cytoplasm)

Genes: ERR2221166.contigs.RAST.CDS.1904, ERR2221166.contigs.RAST.CDS.57, ERR2221166.contigs.RAST.CDS.465, ERR2221166.contigs.RAST.CDS.1915